EMBL GEMs Acidihalobacter prosperus DSM 5130: Transport, Inner Membrane
Organism: Acidihalobacter prosperus DSM 5130
105 reactions and 46 genes.
The model file names no subsystems; reactions are grouped by the subsystem or pathway that their identifiers have in BiGG, VMH, KEGG or MetaCyc, so a group may be only a fragment of its pathway.

reaction | equation | compartment | EC | gene rule | PMID
2-Acyl-sn-glycero-3-phosphoethanolamine (n-C14:1) transporter via facilitated diffusion (periplasm) | 2-Acyl-sn-glycero-3-phosphoethanolamine (n-C14:1) [periplasm] -> 2-Acyl-sn-glycero-3-phosphoethanolamine (n-C14:1) [cytosol] | several | - | - | -
D Glycerate 2 phosphate phosphate antiporter periplasm | Phosphate [cytosol] + D-Glycerate 2-phosphate [periplasm] -> D-Glycerate 2-phosphate [cytosol] + Phosphate [periplasm] | several | - | - | -
3 Phospho D glycerate phosphate antiporter periplasm | Phosphate [cytosol] + 3-Phospho-D-glycerate [periplasm] -> 3-Phospho-D-glycerate [cytosol] + Phosphate [periplasm] | several | - | - | -
4 hydroxyphenylacetate transport in via proton symport periplasm | H+ [periplasm] + 4-Hydroxyphenylacetate [periplasm] -> H+ [cytosol] + 4-Hydroxyphenylacetate [cytosol] | several | - | WP_065089180.1 | -
Cisaconitate transport periplasm | Cis-Aconitate [periplasm] -> Cis-Aconitate [cytosol] | several | - | - | -
D-alanyl-D-alanine (DalaDala) transport via ABC system (periplasm) | ATP [cytosol] + H2O [cytosol] + D-Alanyl-D-alanine [periplasm] -> ADP [cytosol] + D-Alanyl-D-alanine [cytosol] + H+ [cytosol] + Phosphate [cytosol] | several | - | WP_038090105.1 and WP_038090108.1 and WP_038090115.1 and WP_038090119.1 and WP_082954713.1 | -
Arsenite efflux via ATP hydrolysis (periplasm) | Arsenite [cytosol] + ATP [cytosol] + H2O [cytosol] -> ADP [cytosol] + H+ [cytosol] + Phosphate [cytosol] + Arsenite [periplasm] | several | 3.6.3.16 | WP_038090463.1 | -
Arsenate reversible transport via symport (periplasm) | H+ [periplasm] + Arsenate [periplasm] <-> Arsenate [cytosol] + H+ [cytosol] | several | - | - | -
L-aspartate transport via ABC system (periplasm) | ATP [cytosol] + H2O [cytosol] + L-Aspartate [periplasm] -> ADP [cytosol] + L-Aspartate [cytosol] + H+ [cytosol] + Phosphate [cytosol] | several | 3.6.3.21 | WP_038090433.1 and WP_038090434.1 and WP_038090437.1 and WP_052064368.1 | -
Butanol transport via proton symport (periplasm) | H+ [periplasm] + Butanol [periplasm] <-> H+ [cytosol] + Butanol [cytosol] | several | - | - | -
Butanesulfonate transport via ABC system (periplasm) | ATP [cytosol] + H2O [cytosol] + Butanesulfonate [periplasm] -> ADP [cytosol] + Butanesulfonate [cytosol] + H+ [cytosol] + Phosphate [cytosol] | several | - | WP_038089067.1 and WP_052064242.1 and WP_065089436.1 | -
Butyrate transport via proton symport, reversible (periplasm) | Butyrate (n-C4:0) [periplasm] + H+ [periplasm] <-> Butyrate (n-C4:0) [cytosol] + H+ [cytosol] | several | - | - | -
Calcium transport via ABC system (periplasm) | ATP [cytosol] + H2O [cytosol] + Calcium [periplasm] -> ADP [cytosol] + Calcium [cytosol] + H+ [cytosol] + Phosphate [cytosol] | several | 3.6.3.8 | WP_065089439.1 | -
L-Cysteinylglycine (Cys-Gly) transport via ABC system (periplasm) | ATP [cytosol] + H2O [cytosol] + Cys-Gly [periplasm] -> ADP [cytosol] + Cys-Gly [cytosol] + H+ [cytosol] + Phosphate [cytosol] | several | - | - | -
CO2 transporter via diffusion (periplasm) | CO2 [periplasm] <-> CO2 [cytosol] | several | - | none (spontaneous) | -
D-alanine transport in via proton symport (periplasm) | D-Alanine [periplasm] + H+ [periplasm] -> D-Alanine [cytosol] + H+ [cytosol] | several | - | - | -
Deoxy D ribose transport via proton symport periplasm | H+ [periplasm] + Deoxyribose [periplasm] <-> H+ [cytosol] + Deoxyribose [cytosol] | several | - | - | -
Ethanesulfonate transport via ABC system (periplasm) | ATP [cytosol] + H2O [cytosol] + Ethanesulfonate [periplasm] -> ADP [cytosol] + Ethanesulfonate [cytosol] + H+ [cytosol] + Phosphate [cytosol] | several | - | WP_038089067.1 and WP_052064242.1 and WP_065089436.1 | -
Ethanol reversible transport via diffusion (periplasm) | Ethanol [periplasm] <-> Ethanol [cytosol] | several | - | none (spontaneous) | -
Iron (II) transport via ABC system (GTP) (periplasm) | GTP [cytosol] + H2O [cytosol] + Fe2+ [periplasm] -> Fe2+ [cytosol] + GDP [cytosol] + H+ [cytosol] + Phosphate [cytosol] | several | - | WP_065089661.1 | -
Iron (III) transport via ABC system (GTP) (periplasm) | GTP [cytosol] + H2O [cytosol] + Fe3+ [periplasm] -> Fe3+ [cytosol] + GDP [cytosol] + H+ [cytosol] + Phosphate [cytosol] | several | - | WP_065089661.1 | -
Enterochelin transport (secretion) | Enterochelin [cytosol] + H+ [periplasm] -> H+ [cytosol] + Enterochelin [periplasm] | several | - | - | -
Ferulate transport via diffusion   periplasm | Ferulate [periplasm] <-> Ferulate [cytosol] | several | - | - | -
Formamide transport | Formamide [cytosol] <-> Formamide [periplasm] | several | - | - | -
Formate transport via diffusion (cytoplasm to periplasm) | Formate [cytosol] -> Formate [periplasm] | several | - | - | -
Sn-glycerol-3-phosphocholine transport via ABC system (periplasm) | ATP [cytosol] + H2O [cytosol] + Sn-Glycero-3-phosphocholine [periplasm] -> ADP [cytosol] + Sn-Glycero-3-phosphocholine [cytosol] + H+ [cytosol] + Phosphate [cytosol] | several | - | WP_038091997.1 and WP_038092004.1 and WP_038092007.1 and WP_082954366.1 | -
Sn-glycerol-3-phosphoethanolamine transport via ABC system (periplasm) | ATP [cytosol] + H2O [cytosol] + Sn-Glycero-3-phosphoethanolamine [periplasm] -> ADP [cytosol] + Sn-Glycero-3-phosphoethanolamine [cytosol] + H+ [cytosol] + Phosphate [cytosol] | several | - | WP_038091997.1 and WP_038092004.1 and WP_038092007.1 and WP_082954366.1 | -
Sn-glycerol-3-phosphoglycerol transport via ABC system (periplasm) | ATP [cytosol] + H2O [cytosol] + Glycerophosphoglycerol [periplasm] -> ADP [cytosol] + Glycerophosphoglycerol [cytosol] + H+ [cytosol] + Phosphate [cytosol] | several | - | WP_038091997.1 and WP_038092004.1 and WP_038092007.1 and WP_082954366.1 | -
Sn-glycerol-3-phosphoethanolamine transport via ABC system (periplasm) | ATP [cytosol] + H2O [cytosol] + Sn-Glycero-3-phospho-1-inositol [periplasm] -> ADP [cytosol] + Sn-Glycero-3-phospho-1-inositol [cytosol] + H+ [cytosol] + Phosphate [cytosol] | several | - | WP_038091997.1 and WP_038092004.1 and WP_038092007.1 and WP_082954366.1 | -
Sn-glycerol-3-phosphoserine transport via ABC system (periplasm) | ATP [cytosol] + H2O [cytosol] + Glycerophosphoserine [periplasm] -> ADP [cytosol] + Glycerophosphoserine [cytosol] + H+ [cytosol] + Phosphate [cytosol] | several | - | WP_038091997.1 and WP_038092004.1 and WP_038092007.1 and WP_082954366.1 | -
D-glucose transport in via proton symport (periplasm) | D-Glucose [periplasm] + H+ [periplasm] -> D-Glucose [cytosol] + H+ [cytosol] | several | - | WP_065089124.1 | -
L-glutamate transport via ABC system (periplasm) | ATP [cytosol] + H2O [cytosol] + L-Glutamate [periplasm] -> ADP [cytosol] + L-Glutamate [cytosol] + H+ [cytosol] + Phosphate [cytosol] | several | 3.6.3.21 | WP_038090433.1 and WP_038090434.1 and WP_038090437.1 and WP_052064368.1 | -
4-aminobutyrate/glutamate antiport (periplasm) | 4-Aminobutanoate [cytosol] + L-Glutamate [periplasm] <-> L-Glutamate [cytosol] + 4-Aminobutanoate [periplasm] | several | - | WP_052064491.1 | -
Sn-Glycerol 2-phosphate transport via ABC system (periplasm) | ATP [cytosol] + H2O [cytosol] + Glycerol 2-phosphate [periplasm] -> ADP [cytosol] + Glycerol 2-phosphate [cytosol] + H+ [cytosol] + Phosphate [cytosol] | several | - | WP_038091997.1 and WP_038092004.1 and WP_038092007.1 and WP_082954366.1 | -
Sn-Glycerol 3-phosphate transport via ABC system (periplasm) | ATP [cytosol] + H2O [cytosol] + Glycerol 3-phosphate [periplasm] -> ADP [cytosol] + Glycerol 3-phosphate [cytosol] + H+ [cytosol] + Phosphate [cytosol] | several | 3.6.3.20 | WP_038091997.1 and WP_038092004.1 and WP_038092007.1 and WP_082954366.1 | -
Glycerol transport via channel (periplasm) | Glycerol [cytosol] <-> Glycerol [periplasm] | several | - | none (spontaneous) | -
Reduced glutathione via ABC system (periplasm) | ATP [cytosol] + H2O [cytosol] + Reduced glutathione [periplasm] -> ADP [cytosol] + Reduced glutathione [cytosol] + H+ [cytosol] + Phosphate [cytosol] | several | - | (WP_038087025.1 and WP_038087030.1 and WP_038092190.1 and WP_052064027.1) or (WP_038087025.1 and WP_038092183.1 and WP_038092190.1 and WP_052064027.1) | -
H2O transport via diffusion (periplasm) | H2O [periplasm] <-> H2O [cytosol] | several | - | WP_065089537.1 (can also be spontaneous) | -
L-histidine transport via ABC system (periplasm) | ATP [cytosol] + H2O [cytosol] + L-Histidine [periplasm] -> ADP [cytosol] + H+ [cytosol] + L-Histidine [cytosol] + Phosphate [cytosol] | several | 3.6.3.21 | (WP_038088297.1 and WP_052064162.1) or (WP_038090433.1 and WP_038090434.1 and WP_038090437.1 and WP_052064368.1) | -
ICITt kt | H+ [periplasm] + Isocitrate [periplasm] <-> H+ [cytosol] + Isocitrate [cytosol] | several | - | - | -
L-isoleucine transport via ABC system (periplasm) | ATP [cytosol] + H2O [cytosol] + L-Isoleucine [periplasm] -> ADP [cytosol] + H+ [cytosol] + L-Isoleucine [cytosol] + Phosphate [cytosol] | several | - | WP_038090433.1 and WP_038090434.1 and WP_038090437.1 and WP_052064368.1 | -
Isethionate transport via ABC system (periplasm) | ATP [cytosol] + H2O [cytosol] + Isethionic acid [periplasm] -> ADP [cytosol] + H+ [cytosol] + Isethionic acid [cytosol] + Phosphate [cytosol] | several | - | WP_038089067.1 and WP_052064242.1 and WP_065089436.1 | -
KDO(2)-lipid IV A transport via ABC system (periplasm) | ATP [cytosol] + H2O [cytosol] + KDO(2)-lipid IV(A) [cytosol] -> ADP [cytosol] + H+ [cytosol] + Phosphate [cytosol] + KDO(2)-lipid IV(A) [periplasm] | several | - | WP_052063999.1 or WP_065089243.1 | -
L-leucine transport via ABC system (periplasm) | ATP [cytosol] + H2O [cytosol] + L-Leucine [periplasm] -> ADP [cytosol] + H+ [cytosol] + L-Leucine [cytosol] + Phosphate [cytosol] | several | - | (WP_038088057.1 and WP_038090390.1 and WP_038090419.1 and WP_065089512.1) or (WP_038090433.1 and WP_038090434.1 and WP_038090437.1 and WP_052064368.1) | -
Methanol reversible transport via diffusion (periplasm) | Methanol [periplasm] <-> Methanol [cytosol] | several | - | none (spontaneous) | -
L-methionine transport via ABC system (periplasm) | ATP [cytosol] + H2O [cytosol] + L-Methionine [periplasm] -> ADP [cytosol] + H+ [cytosol] + L-Methionine [cytosol] + Phosphate [cytosol] | several | - | WP_038090433.1 and WP_038090434.1 and WP_038090437.1 and WP_052064368.1 | -
Methanesulfonate transport via ABC system (periplasm) | ATP [cytosol] + H2O [cytosol] + Methanesulfonate [periplasm] -> ADP [cytosol] + H+ [cytosol] + Methanesulfonate [cytosol] + Phosphate [cytosol] | several | - | WP_038089067.1 and WP_052064242.1 and WP_065089436.1 | -
Ammonium transport out via K+ antiport (periplasm) | Potassium [cytosol] + Ammonium [periplasm] -> Ammonium [cytosol] + Potassium [periplasm] | several | - | WP_065089367.1 | -
Oxaloacetate transport via proton symport 2 H  periplasm | 2 H+ [periplasm] + Oxaloacetate [periplasm] -> 2 H+ [cytosol] + Oxaloacetate [cytosol] | several | - | - | -
Phosphatidate transport via ABC system (n-C12:0, periplasm) | ATP [cytosol] + H2O [cytosol] + 1,2-didodecanoyl-sn-glycerol 3-phosphate [cytosol] -> ADP [cytosol] + H+ [cytosol] + Phosphate [cytosol] + 1,2-didodecanoyl-sn-glycerol 3-phosphate [periplasm] | several | - | WP_052063999.1 or WP_065089243.1 | -
Phosphatidate transport via ABC system (n-C14:0, periplasm) | ATP [cytosol] + H2O [cytosol] + 1,2-ditetradecanoyl-sn-glycerol 3-phosphate [cytosol] -> ADP [cytosol] + H+ [cytosol] + Phosphate [cytosol] + 1,2-ditetradecanoyl-sn-glycerol 3-phosphate [periplasm] | several | - | WP_052063999.1 or WP_065089243.1 | -
Phosphatidate transport via ABC system (n-C14:1, periplasm) | ATP [cytosol] + H2O [cytosol] + 1,2-ditetradec-7-enoyl-sn-glycerol 3-phosphate [cytosol] -> ADP [cytosol] + H+ [cytosol] + Phosphate [cytosol] + 1,2-ditetradec-7-enoyl-sn-glycerol 3-phosphate [periplasm] | several | - | WP_052063999.1 or WP_065089243.1 | -
Phosphatidate transport via ABC system (n-C16:0, periplasm) | ATP [cytosol] + H2O [cytosol] + 1,2-dihexadecanoyl-sn-glycerol 3-phosphate [cytosol] -> ADP [cytosol] + H+ [cytosol] + Phosphate [cytosol] + 1,2-dihexadecanoyl-sn-glycerol 3-phosphate [periplasm] | several | - | WP_052063999.1 or WP_065089243.1 | -
Phosphatidate transport via ABC system (n-C16:1, periplasm) | ATP [cytosol] + H2O [cytosol] + 1,2-dihexadec-9-enoyl-sn-glycerol 3-phosphate [cytosol] -> ADP [cytosol] + H+ [cytosol] + Phosphate [cytosol] + 1,2-dihexadec-9-enoyl-sn-glycerol 3-phosphate [periplasm] | several | - | WP_052063999.1 or WP_065089243.1 | -
Phosphatidate transport via ABC system (n-C18:0, periplasm) | ATP [cytosol] + H2O [cytosol] + 1,2-dioctadecanoyl-sn-glycerol 3-phosphate [cytosol] -> ADP [cytosol] + H+ [cytosol] + Phosphate [cytosol] + 1,2-dioctadecanoyl-sn-glycerol 3-phosphate [periplasm] | several | - | WP_052063999.1 or WP_065089243.1 | -
Phosphatidate transport via ABC system (n-C18:1, periplasm) | ATP [cytosol] + H2O [cytosol] + 1,2-dioctadec-11-enoyl-sn-glycerol 3-phosphate [cytosol] -> ADP [cytosol] + H+ [cytosol] + Phosphate [cytosol] + 1,2-dioctadec-11-enoyl-sn-glycerol 3-phosphate [periplasm] | several | - | WP_052063999.1 or WP_065089243.1 | -
Phenylacetic acid transport via sodium symport MSF | Sodium [periplasm] + Phenylacetic acid [periplasm] <-> Sodium [cytosol] + Phenylacetic acid [cytosol] | several | - | - | -
Phosphatidylethanolamine transport via ABC system (n-C12:0, periplasm) | ATP [cytosol] + H2O [cytosol] + Phosphatidylethanolamine (didodecanoyl, n-C12:0) [cytosol] -> ADP [cytosol] + H+ [cytosol] + Phosphate [cytosol] + Phosphatidylethanolamine (didodecanoyl, n-C12:0) [periplasm] | several | - | WP_052063999.1 or WP_065089243.1 | -
Phosphatidylethanolamine transport via ABC system (n-C14:0, periplasm) | ATP [cytosol] + H2O [cytosol] + Phosphatidylethanolamine (ditetradecanoyl, n-C14:0) [cytosol] -> ADP [cytosol] + H+ [cytosol] + Phosphate [cytosol] + Phosphatidylethanolamine (ditetradecanoyl, n-C14:0) [periplasm] | several | - | WP_052063999.1 or WP_065089243.1 | -
Phosphatidylethanolamine transport via ABC system (n-C14:1, periplasm) | ATP [cytosol] + H2O [cytosol] + Phosphatidylethanolamine (ditetradec-7-enoyl, n-C14:1) [cytosol] -> ADP [cytosol] + H+ [cytosol] + Phosphate [cytosol] + Phosphatidylethanolamine (ditetradec-7-enoyl, n-C14:1) [periplasm] | several | - | WP_052063999.1 or WP_065089243.1 | -
Phosphatidylethanolamine transport via ABC system (n-C16:0, periplasm) | ATP [cytosol] + H2O [cytosol] + Phosphatidylethanolamine (dihexadecanoyl, n-C16:0) [cytosol] -> ADP [cytosol] + H+ [cytosol] + Phosphate [cytosol] + Phosphatidylethanolamine (dihexadecanoyl, n-C16:0) [periplasm] | several | - | WP_052063999.1 or WP_065089243.1 | -
Phosphatidylethanolamine transport via ABC system (n-C16:1, periplasm) | ATP [cytosol] + H2O [cytosol] + Phosphatidylethanolamine (dihexadec-9enoyl, n-C16:1) [cytosol] -> ADP [cytosol] + H+ [cytosol] + Phosphate [cytosol] + Phosphatidylethanolamine (dihexadec-9enoyl, n-C16:1) [periplasm] | several | - | WP_052063999.1 or WP_065089243.1 | -
Phosphatidylethanolamine transport via ABC system (n-C18:0, periplasm) | ATP [cytosol] + H2O [cytosol] + Phosphatidylethanolamine (dioctadecanoyl, n-C18:0) [cytosol] -> ADP [cytosol] + H+ [cytosol] + Phosphate [cytosol] + Phosphatidylethanolamine (dioctadecanoyl, n-C18:0) [periplasm] | several | - | WP_052063999.1 or WP_065089243.1 | -
Phosphatidylethanolamine transport via ABC system (n-C18:1, periplasm) | ATP [cytosol] + H2O [cytosol] + Phosphatidylethanolamine (dioctadec-11-enoyl, n-C18:1) [cytosol] -> ADP [cytosol] + H+ [cytosol] + Phosphate [cytosol] + Phosphatidylethanolamine (dioctadec-11-enoyl, n-C18:1) [periplasm] | several | - | WP_052063999.1 or WP_065089243.1 | -
Phosphatidylglycerol transport via ABC system (n-C12:0, periplasm) | ATP [cytosol] + H2O [cytosol] + Phosphatidylglycerol (didodecanoyl, n-C12:0) [cytosol] -> ADP [cytosol] + H+ [cytosol] + Phosphate [cytosol] + Phosphatidylglycerol (didodecanoyl, n-C12:0) [periplasm] | several | - | WP_052063999.1 or WP_065089243.1 | -
Phosphatidylglycerol transport via ABC system (n-C14:0, periplasm) | ATP [cytosol] + H2O [cytosol] + Phosphatidylglycerol (ditetradecanoyl, n-C14:0) [cytosol] -> ADP [cytosol] + H+ [cytosol] + Phosphate [cytosol] + Phosphatidylglycerol (ditetradecanoyl, n-C14:0) [periplasm] | several | - | WP_052063999.1 or WP_065089243.1 | -
Phosphatidylglycerol transport via ABC system (n-C14:1, periplasm) | ATP [cytosol] + H2O [cytosol] + Phosphatidylglycerol (ditetradec-7-enoyl, n-C14:1) [cytosol] -> ADP [cytosol] + H+ [cytosol] + Phosphate [cytosol] + Phosphatidylglycerol (ditetradec-7-enoyl, n-C14:1) [periplasm] | several | - | WP_052063999.1 or WP_065089243.1 | -
Phosphatidylglycerol transport via ABC system (n-C16:0, periplasm) | ATP [cytosol] + H2O [cytosol] + Phosphatidylglycerol (dihexadecanoyl, n-C16:0) [cytosol] -> ADP [cytosol] + H+ [cytosol] + Phosphate [cytosol] + Phosphatidylglycerol (dihexadecanoyl, n-C16:0) [periplasm] | several | - | WP_052063999.1 or WP_065089243.1 | -
Phosphatidylglycerol transport via ABC system (n-C16:1, periplasm) | ATP [cytosol] + H2O [cytosol] + Phosphatidylglycerol (dihexadec-9-enoyl, n-C16:1) [cytosol] -> ADP [cytosol] + H+ [cytosol] + Phosphate [cytosol] + Phosphatidylglycerol (dihexadec-9-enoyl, n-C16:1) [periplasm] | several | - | WP_052063999.1 or WP_065089243.1 | -
Phosphatidylglycerol transport via ABC system (n-C18:0, periplasm) | ATP [cytosol] + H2O [cytosol] + Phosphatidylglycerol (dioctadecanoyl, n-C18:0) [cytosol] -> ADP [cytosol] + H+ [cytosol] + Phosphate [cytosol] + Phosphatidylglycerol (dioctadecanoyl, n-C18:0) [periplasm] | several | - | WP_052063999.1 or WP_065089243.1 | -
Phosphatidylglycerol transport via ABC system (n-C18:1, periplasm) | ATP [cytosol] + H2O [cytosol] + Phosphatidylglycerol (dioctadec-11-enoyl, n-C18:1) [cytosol] -> ADP [cytosol] + H+ [cytosol] + Phosphate [cytosol] + Phosphatidylglycerol (dioctadec-11-enoyl, n-C18:1) [periplasm] | several | - | WP_052063999.1 or WP_065089243.1 | -
Phosphatidylglycerophosphate transport via ABC system (n-C12:0, periplasm) | ATP [cytosol] + H2O [cytosol] + Phosphatidylglycerophosphate (didodecanoyl, n-C12:0) [cytosol] -> ADP [cytosol] + H+ [cytosol] + Phosphate [cytosol] + Phosphatidylglycerophosphate (didodecanoyl, n-C12:0) [periplasm] | several | - | WP_052063999.1 or WP_065089243.1 | -
Phosphatidylglycerophosphate transport via ABC system (n-C14:0, periplasm) | ATP [cytosol] + H2O [cytosol] + Phosphatidylglycerophosphate (ditetradecanoyl, n-C14:0) [cytosol] -> ADP [cytosol] + H+ [cytosol] + Phosphate [cytosol] + Phosphatidylglycerophosphate (ditetradecanoyl, n-C14:0) [periplasm] | several | - | WP_052063999.1 or WP_065089243.1 | -
Phosphatidylglycerophosphate transport via ABC system (n-C14:1, periplasm) | ATP [cytosol] + H2O [cytosol] + Phosphatidylglycerophosphate (ditetradec-7-enoyl, n-C14:1) [cytosol] -> ADP [cytosol] + H+ [cytosol] + Phosphate [cytosol] + Phosphatidylglycerophosphate (ditetradec-7-enoyl, n-C14:1) [periplasm] | several | - | WP_052063999.1 or WP_065089243.1 | -
Phosphatidylglycerophosphate transport via ABC system (n-C16:0, periplasm) | ATP [cytosol] + H2O [cytosol] + Phosphatidylglycerophosphate (dihexadecanoyl, n-C16:0) [cytosol] -> ADP [cytosol] + H+ [cytosol] + Phosphate [cytosol] + Phosphatidylglycerophosphate (dihexadecanoyl, n-C16:0) [periplasm] | several | - | WP_052063999.1 or WP_065089243.1 | -
Phosphatidylglycerophosphate transport via ABC system (n-C16:1, periplasm) | ATP [cytosol] + H2O [cytosol] + Phosphatidylglycerophosphate (dihexadec-9-enoyl, n-C16:1) [cytosol] -> ADP [cytosol] + H+ [cytosol] + Phosphate [cytosol] + Phosphatidylglycerophosphate (dihexadec-9-enoyl, n-C16:1) [periplasm] | several | - | WP_052063999.1 or WP_065089243.1 | -
Phosphatidylglycerophosphate transport via ABC system (n-C18:0, periplasm) | ATP [cytosol] + H2O [cytosol] + Phosphatidylglycerophosphate (dioctadecanoyl, n-C18:0) [cytosol] -> ADP [cytosol] + H+ [cytosol] + Phosphate [cytosol] + Phosphatidylglycerophosphate (dioctadecanoyl, n-C18:0) [periplasm] | several | - | WP_052063999.1 or WP_065089243.1 | -
Phosphatidylglycerophosphate transport via ABC system (n-C18:1, periplasm) | ATP [cytosol] + H2O [cytosol] + Phosphatidylglycerophosphate (dioctadec-11-enoyl, n-C18:1) [cytosol] -> ADP [cytosol] + H+ [cytosol] + Phosphate [cytosol] + Phosphatidylglycerophosphate (dioctadec-11-enoyl, n-C18:1) [periplasm] | several | - | WP_052063999.1 or WP_065089243.1 | -
Na+/Propionate symporter (periplasm) | Sodium [periplasm] + Propionate (n-C3:0) [periplasm] -> Sodium [cytosol] + Propionate (n-C3:0) [cytosol] | several | - | - | -
L-proline transport via ABC system (periplasm) | ATP [cytosol] + H2O [cytosol] + L-Proline [periplasm] -> ADP [cytosol] + H+ [cytosol] + Phosphate [cytosol] + L-Proline [cytosol] | several | - | WP_038090433.1 and WP_038090434.1 and WP_038090437.1 and WP_052064368.1 | -
L-proline reversible transport via proton symport (periplasm) | H+ [periplasm] + L-Proline [periplasm] <-> H+ [cytosol] + L-Proline [cytosol] | several | - | - | -
L-Prolinylglycine (Pro-Gly) transport via ABC system (periplasm) | ATP [cytosol] + H2O [cytosol] + L-Prolinylglycine [periplasm] -> ADP [cytosol] + H+ [cytosol] + Phosphate [cytosol] + L-Prolinylglycine [cytosol] | several | - | - | -
Putrescine transport in via proton symport | H+ [periplasm] + Putrescine [periplasm] -> H+ [cytosol] + Putrescine [cytosol] | several | - | WP_052064498.1 | -
D-ribose transport via ABC system (periplasm) | ATP [cytosol] + H2O [cytosol] + D-Ribose [periplasm] -> ADP [cytosol] + H+ [cytosol] + Phosphate [cytosol] + D-Ribose [cytosol] | several | 3.6.3.17 | WP_065089643.1 | -
D Tagatose transport via PEPPyr PTS periplasm | Phosphoenolpyruvate [cytosol] + D-Tagatose [periplasm] -> Pyruvate [cytosol] + D-Tagatose-1-phosphate [cytosol] | several | - | - | -
Taurine transport via ABC system (periplasm) | ATP [cytosol] + H2O [cytosol] + Taurine [periplasm] -> ADP [cytosol] + H+ [cytosol] + Phosphate [cytosol] + Taurine [cytosol] | several | 3.6.3.36 | WP_038089067.1 and WP_052064242.1 and WP_065089436.1 | -
Toluene transport via diffusion | Toluene [periplasm] <-> Toluene [cytosol] | several | - | - | -
UHBZ1t LPAREN pp RPAREN | H+ [periplasm] + 4-Hydroxybenzoate [periplasm] <-> 4-Hydroxybenzoate [cytosol] + H+ [cytosol] | several | - | - | -
L-valine transport via ABC system (periplasm) | ATP [cytosol] + H2O [cytosol] + L-Valine [periplasm] -> ADP [cytosol] + H+ [cytosol] + Phosphate [cytosol] + L-Valine [cytosol] | several | - | WP_038090433.1 and WP_038090434.1 and WP_038090437.1 and WP_052064368.1 | -
L-arabinose transport via proton symport (periplasm) | L-Arabinose [periplasm] + H+ [periplasm] <-> L-Arabinose [cytosol] + H+ [cytosol] | several | - | - | -
L-arabinose transport via proton antiport (periplasm) | L-Arabinose [cytosol] + H+ [periplasm] -> H+ [cytosol] + L-Arabinose [periplasm] | several | - | WP_082954552.1 | -
L-arginine transport via ABC system (periplasm) | ATP [cytosol] + H2O [cytosol] + L-Arginine [periplasm] -> ADP [cytosol] + L-Arginine [cytosol] + H+ [cytosol] + Phosphate [cytosol] | several | 3.6.3.21 | (WP_038088297.1 and WP_052064162.1) or (WP_038090433.1 and WP_038090434.1 and WP_038090437.1 and WP_052064368.1) | -
L-arginine transport out via proton antiport (cytoplasm to periplasm) | L-Arginine [cytosol] + H+ [periplasm] -> H+ [cytosol] + L-Arginine [periplasm] | several | - | WP_082954665.1 | -
L-cysteine uptake via ABC system (periplasm) | ATP [cytosol] + H2O [cytosol] + L-Cysteine [periplasm] -> ADP [cytosol] + L-Cysteine [cytosol] + H+ [cytosol] + Phosphate [cytosol] | several | 3.6.3.21 | - | -
L-cysteine export via facilitated transport | L-Cysteine [cytosol] -> L-Cysteine [periplasm] | several | - | WP_038093263.1 or WP_065089475.1 | -
D-arabinose transport via proton symport (periplasm) | H+ [periplasm] + D Arabinose [periplasm] -> H+ [cytosol] + D Arabinose [cytosol] | several | - | WP_038092154.1 | -
D-arabinose transport via proton antiport (periplasm) | H+ [periplasm] + D Arabinose [cytosol] -> H+ [cytosol] + D Arabinose [periplasm] | several | - | WP_082954552.1 | -
Lactose transport via proton aniport (periplasm) | Lactose [cytosol] + H+ [periplasm] -> H+ [cytosol] + Lactose [periplasm] | several | - | WP_082954552.1 | -
Lactose transport via proton symport (periplasm) | H+ [periplasm] + Lactose [periplasm] <-> H+ [cytosol] + Lactose [cytosol] | several | - | - | -
L-lysine transport via ABC system (periplasm) | ATP [cytosol] + H2O [cytosol] + L-Lysine [periplasm] -> ADP [cytosol] + H+ [cytosol] + L-Lysine [cytosol] + Phosphate [cytosol] | several | 3.6.3.21 | WP_038088297.1 and WP_052064162.1 | -
L-lysine transport out via proton antiport (cytoplasm to periplasm) | L-Lysine [cytosol] + H+ [periplasm] -> H+ [cytosol] + L-Lysine [periplasm] | several | - | WP_038091273.1 or WP_082954665.1 | -
Melibiose transport in via symport (periplasm) | H+ [periplasm] + Melibiose [periplasm] -> H+ [cytosol] + Melibiose [cytosol] | several | - | - | -
Melibiose transport in via antiport (periplasm) | Melibiose [cytosol] + H+ [periplasm] -> H+ [cytosol] + Melibiose [periplasm] | several | - | WP_082954552.1 | -
L-threonine efflux transport via proton antiport (periplasm) | L-Threonine [cytosol] + H+ [periplasm] -> H+ [cytosol] + L-Threonine [periplasm] | several | - | WP_065089694.1 | -
L-threonine reversible transport via proton symport (periplasm) | H+ [periplasm] + L-Threonine [periplasm] <-> H+ [cytosol] + L-Threonine [cytosol] | several | - | - | -